Organism: Sequoiadendron giganteum
Source: MapMan bin assignment (PLAZA 5.0)

Genes assigned to this bin (4):
SEGI_07261 SEGI_12846 SEGI_19232 SEGI_35879

MapMan bin: Phytohormone action > brassinosteroid > perception and signal transduction > protein phosphatase (BSU/BSL)
Identifier: 11.3.2.2
Parent bin: Phytohormone action > brassinosteroid > perception and signal transduction
